Pbr019258.1 targets
Pyrus bretschneideri, PlantRegMap

Method: promoter scan with the factor's binding motif, no further support

Genes with the motif in their promoter (160):
Pbr000329.1, Pbr000607.1, Pbr001286.1, Pbr001828.1, Pbr002022.1, Pbr002193.1, Pbr002320.1, Pbr002321.1, Pbr002622.1, Pbr003407.1, Pbr003508.1, Pbr003933.1, Pbr004223.1, Pbr004245.1, Pbr004514.1, Pbr004742.1, Pbr004845.1, Pbr005046.1, Pbr005688.1, Pbr005697.1, Pbr005709.1, Pbr005764.1, Pbr005765.1, Pbr006298.1, Pbr006824.4,
Pbr006842.1, Pbr006954.1, Pbr006955.1, Pbr007035.1, Pbr007116.1, Pbr007911.1, Pbr008280.1, Pbr008293.1, Pbr008534.1, Pbr008713.1, Pbr008929.1, Pbr009044.1, Pbr009479.1, Pbr009588.1, Pbr010126.1, Pbr010147.1, Pbr010647.1, Pbr010956.1, Pbr012115.1, Pbr012507.1, Pbr012900.1, Pbr014483.1, Pbr014545.1, Pbr014834.1, Pbr015339.1,
Pbr015975.1, Pbr016416.2, Pbr016483.1, Pbr016554.1, Pbr016834.1, Pbr017352.1, Pbr017370.1, Pbr017565.1, Pbr017586.1, Pbr017661.1, Pbr017679.3, Pbr017682.1, Pbr017983.1, Pbr018085.1, Pbr018396.1, Pbr018566.1, Pbr019472.1, Pbr019803.1, Pbr020043.1, Pbr020157.1, Pbr020203.1, Pbr020396.1, Pbr020502.1, Pbr020642.1, Pbr020661.2,
Pbr020818.1, Pbr020901.1, Pbr020947.1, Pbr020965.1, Pbr021027.1, Pbr022500.1, Pbr022841.1, Pbr022875.1, Pbr023534.1, Pbr023937.1, Pbr024238.1, Pbr024522.1, Pbr024528.1, Pbr025363.1, Pbr025748.1, Pbr025779.1, Pbr025932.1, Pbr026245.1, Pbr027098.1, Pbr027282.1, Pbr027783.1, Pbr027959.1, Pbr028203.1, Pbr028308.1, Pbr028467.1,
Pbr028654.2, Pbr028836.1, Pbr029235.1, Pbr029315.1, Pbr029593.1, Pbr029790.1, Pbr030457.1, Pbr030479.1, Pbr030493.1, Pbr031040.1, Pbr031857.1, Pbr031900.1, Pbr031921.1, Pbr032433.1, Pbr032514.1, Pbr032531.1, Pbr033146.1, Pbr033327.1, Pbr033335.1, Pbr033746.1, Pbr033820.1, Pbr034454.1, Pbr034567.1, Pbr034907.1, Pbr034912.1,
Pbr035034.1, Pbr035191.1, Pbr035477.1, Pbr035498.2, Pbr035613.1, Pbr035828.1, Pbr035883.1, Pbr035891.1, Pbr035985.1, Pbr036010.1, Pbr036321.1, Pbr036357.1, Pbr036381.1, Pbr036386.1, Pbr036391.1, Pbr036392.1, Pbr036805.2, Pbr037268.1, Pbr037309.1, Pbr037775.1, Pbr038268.1, Pbr038510.1, Pbr038877.1, Pbr039412.1, Pbr039563.1,
Pbr040012.1, Pbr040625.1, Pbr041175.1, Pbr041367.1, Pbr041545.1, Pbr042231.1, Pbr042783.1, Pbr042790.1, Pbr042814.1, Pbr042849.1
